Nitrotoluene degradation in unclassified Bilophila (metagenomic species pangenome msp_0253)
Subsystem of Gut microbiome atlas model msp_0253, a genome-scale metabolic model of unclassified Bilophila (metagenomic species pangenome msp_0253). It holds 3 reactions.
The model file names no subsystems; reactions are grouped by the subsystem or pathway that their identifiers have in BiGG, VMH, KEGG or MetaCyc, so a group may be only a fragment of its pathway.

- 2 NADPH + 2 H+ + Trinitrotoluene => H2O + 2 NADP + 4-Hydroxylamino-2,6-dinitrotoluene in the cytosol. rxn07804 (EC 1.-.-.-), no gene assigned.
- 2 NADH + 2 H+ + Trinitrotoluene => H2O + 2 NAD + 4-Hydroxylamino-2,6-dinitrotoluene in the cytosol. rxn07807 (EC 1.-.-.-), no gene assigned.
- 2 NADH + 2 H+ + Trinitrotoluene <=> H2O + 2 NAD + 2-Hydroxylamino-4,6-dinitrotoluene in the cytosol. rxn07832 (EC 1.-.-.-), no gene assigned.